# Photosynthesis > photophosphorylation > cyclic electron flow > PGR5/PGRL1 complex > PGR5-like component

Organism: Arabidopsis thaliana
Source: MapMan bin assignment (Mercator4 X4, Ensembl Plants 39)

Genes assigned to this bin (1):
- PGR5 (proton gradient regulation 5)

Identifier: 1.1.6.1.1
Parent bin: Photosynthesis > photophosphorylation > cyclic electron flow > PGR5/PGRL1 complex
